A KEGG organism pathway
Organism: Kerstersia gyiorum (Prokaryotes > Bacteria > Betaproteobacteria > Kerstersia)
Genes are placed on KEGG's reference pathway by orthology. The organism may not use every step.

## Reactions
L-Tyrosine => L-Tyrosyl-tRNA(Tyr). ATP + L-Tyrosine + tRNA(Tyr) <=> AMP + Diphosphate + L-Tyrosyl-tRNA(Tyr) (R02918, EC 6.1.1.1). Catalysed by tyrosyl-tRNA synthetase: EHF36_01040.
L-Alanine => L-Alanyl-tRNA. ATP + L-Alanine + tRNA(Ala) <=> AMP + Diphosphate + L-Alanyl-tRNA (R03038, EC 6.1.1.7). Catalysed by alanyl-tRNA synthetase: EHF36_05940.
L-Arginine => L-Arginyl-tRNA(Arg). ATP + L-Arginine + tRNA(Arg) <=> AMP + Diphosphate + L-Arginyl-tRNA(Arg) (R03646, EC 6.1.1.19). Catalysed by arginyl-tRNA synthetase: EHF36_00490.
L-Asparaginyl-tRNA(Asn) => L-Aspartyl-tRNA(Asn). L-Asparaginyl-tRNA(Asn) + L-Glutamate + Orthophosphate + ADP <=> L-Aspartyl-tRNA(Asn) + L-Glutamine + ATP + H2O (R04212, EC 6.3.5.6). Catalysed by aspartyl-tRNA(Asn)/glutamyl-tRNA(Gln) amidotransferase subunit A: gatA (EHF36_15045); aspartyl-tRNA(Asn)/glutamyl-tRNA(Gln) amidotransferase subunit B: gatB (EHF36_15050); aspartyl-tRNA(Asn)/glutamyl-tRNA(Gln) amidotransferase subunit C: gatC (EHF36_15040).
L-Cysteine => L-Cysteinyl-tRNA(Cys). ATP + L-Cysteine + tRNA(Cys) <=> AMP + Diphosphate + L-Cysteinyl-tRNA(Cys) (R03650, EC 6.1.1.16). Catalysed by cysteinyl-tRNA synthetase: EHF36_12055.
L-Glutamine => Glutaminyl-tRNA. ATP + L-Glutamine + tRNA(Gln) <=> AMP + Diphosphate + Glutaminyl-tRNA (R03652, EC 6.1.1.18). Catalysed by glutaminyl-tRNA synthetase: EHF36_02960.
Glutaminyl-tRNA => L-Glutamyl-tRNA(Gln). Glutaminyl-tRNA + L-Glutamate + Orthophosphate + ADP <=> L-Glutamyl-tRNA(Gln) + L-Glutamine + ATP + H2O (R03905, EC 6.3.5.7). Catalysed by aspartyl-tRNA(Asn)/glutamyl-tRNA(Gln) amidotransferase subunit A: gatA; aspartyl-tRNA(Asn)/glutamyl-tRNA(Gln) amidotransferase subunit B: gatB; aspartyl-tRNA(Asn)/glutamyl-tRNA(Gln) amidotransferase subunit C: gatC.
Glycine => Glycyl-tRNA(Gly). ATP + Glycine + tRNA(Gly) <=> AMP + Diphosphate + Glycyl-tRNA(Gly) (R03654, EC 6.1.1.14). Catalysed by glycyl-tRNA synthetase alpha chain: glyQ (EHF36_06385); glycyl-tRNA synthetase beta chain: EHF36_06380.
L-Histidine => L-Histidyl-tRNA(His). ATP + L-Histidine + tRNA(His) <=> AMP + Diphosphate + L-Histidyl-tRNA(His) (R03655, EC 6.1.1.21). Catalysed by histidyl-tRNA synthetase: EHF36_06830.
L-Isoleucine => L-Isoleucyl-tRNA(Ile). ATP + L-Isoleucine + tRNA(Ile) <=> AMP + Diphosphate + L-Isoleucyl-tRNA(Ile) (R03656, EC 6.1.1.5). Catalysed by isoleucyl-tRNA synthetase: EHF36_07620.
L-Leucine => L-Leucyl-tRNA. ATP + L-Leucine + tRNA(Leu) <=> AMP + Diphosphate + L-Leucyl-tRNA (R03657, EC 6.1.1.4). Catalysed by leucyl-tRNA synthetase: EHF36_13355.
L-Methionine => L-Methionyl-tRNA. ATP + L-Methionine + tRNA(Met) <=> AMP + Diphosphate + L-Methionyl-tRNA (R03659, EC 6.1.1.10). Catalysed by methionyl-tRNA synthetase: EHF36_14650.
L-Methionyl-tRNA + 10-Formyltetrahydrofolate <=> Tetrahydrofolate + N-Formylmethionyl-tRNA (R03940, EC 2.1.2.9). Catalysed by methionyl-tRNA formyltransferase: EHF36_01160.
L-Phenylalanine => L-Phenylalanyl-tRNA(Phe). ATP + L-Phenylalanine + tRNA(Phe) <=> AMP + Diphosphate + L-Phenylalanyl-tRNA(Phe) (R03660, EC 6.1.1.20). Catalysed by phenylalanyl-tRNA synthetase alpha chain: EHF36_07185; phenylalanyl-tRNA synthetase beta chain: EHF36_07190.
L-Proline => L-Prolyl-tRNA(Pro). ATP + L-Proline + tRNA(Pro) <=> AMP + Diphosphate + L-Prolyl-tRNA(Pro) (R03661, EC 6.1.1.15). Catalysed by prolyl-tRNA synthetase: EHF36_03040.
L-Serine => L-Seryl-tRNA(Ser). ATP + L-Serine + tRNA(Ser) <=> AMP + Diphosphate + L-Seryl-tRNA(Ser) (R03662, EC 6.1.1.11). Catalysed by seryl-tRNA synthetase: EHF36_13205.
L-Threonine => L-Threonyl-tRNA(Thr). ATP + L-Threonine + tRNA(Thr) <=> AMP + Diphosphate + L-Threonyl-tRNA(Thr) (R03663, EC 6.1.1.3). Catalysed by threonyl-tRNA synthetase: thrS (EHF36_07105).
L-Tryptophan => L-Tryptophanyl-tRNA(Trp). ATP + L-Tryptophan + tRNA(Trp) <=> AMP + Diphosphate + L-Tryptophanyl-tRNA(Trp) (R03664, EC 6.1.1.2). Catalysed by tryptophanyl-tRNA synthetase: EHF36_11525.
L-Aspartate => L-Aspartyl-tRNA(Asp). tRNA(Asp) + L-Aspartate + ATP <=> L-Aspartyl-tRNA(Asp) + Diphosphate + AMP (R05577, EC 6.1.1.12). Catalysed by aspartyl-tRNA synthetase: aspS (EHF36_16000).
L-Glutamate => L-Glutamyl-tRNA(Glu). tRNA(Glu) + L-Glutamate + ATP <=> L-Glutamyl-tRNA(Glu) + Diphosphate + AMP (R05578, EC 6.1.1.17). Catalysed by glutamyl-tRNA synthetase: EHF36_00980.
L-Serine => L-Seryl-tRNA(Sec). ATP + L-Serine + tRNA(Sec) <=> AMP + Diphosphate + L-Seryl-tRNA(Sec) (R08218, EC 6.1.1.11). Catalysed by seryl-tRNA synthetase: EHF36_13205.

## Other genes on the map
EHF36_15195: tRNA-Ala [K14218]
EHF36_06590: tRNA-Ala [K14218]
EHF36_02325: tRNA-Ala [K14218]
EHF36_03330: tRNA-Ala [K14218]
EHF36_05250: tRNA-Ala [K14218]
EHF36_01720: tRNA-Arg [K14219]
EHF36_11980: tRNA-Arg [K14219]
EHF36_11990: tRNA-Arg [K14219]
EHF36_11785: tRNA-Arg [K14219]
EHF36_12945: tRNA-Arg [K14219]
EHF36_05290: tRNA-Asn [K14220]
EHF36_05295: tRNA-Asn [K14220]
EHF36_15185: tRNA-Asp [K14221]
EHF36_10530: tRNA-Cys [K14222]
EHF36_14830: tRNA-Cys [K14222]
EHF36_03140: tRNA-Gln [K14223]
EHF36_15190: tRNA-Glu [K14224]
EHF36_14900: tRNA-Gly [K14225]
EHF36_04185: tRNA-Gly [K14225]
EHF36_04605: tRNA-Gly [K14225]
EHF36_04735: tRNA-Gly [K14225]
EHF36_17225: tRNA-Gly [K14225]
EHF36_13140: tRNA-His [K14226]
EHF36_02320: tRNA-Ile [K14227]
EHF36_03325: tRNA-Ile [K14227]
EHF36_05245: tRNA-Ile [K14227]
EHF36_08055: tRNA-Leu [K14228]
EHF36_07680: tRNA-Leu [K14228]
EHF36_09270: tRNA-Leu [K14228]
EHF36_11920: tRNA-Leu [K14228]
EHF36_06970: tRNA-Lys [K14229]
EHF36_14340: tRNA-Lys [K14229]
EHF36_12840: tRNA-Met [K14230]
EHF36_05735: tRNA-Met [K14230]
EHF36_06195: tRNA-Met [K14230]
EHF36_06650: tRNA-Met [K14230]
EHF36_00600: tRNA-Phe [K14231]
EHF36_07205: tRNA-Pro [K14232]
EHF36_02160: tRNA-Pro [K14232]
EHF36_05760: tRNA-Pro [K14232]
EHF36_07055: tRNA-Ser [K14233]
EHF36_11995: tRNA-Ser [K14233]
EHF36_01070: tRNA-Ser [K14233]
EHF36_10085: tRNA-Ser [K14233]
EHF36_16840: tRNA-Thr [K14234]
EHF36_05085: tRNA-Thr [K14234]
EHF36_17220: tRNA-Thr [K14234]
EHF36_17210: tRNA-Trp [K14235]
EHF36_17230: tRNA-Tyr [K14236]
EHF36_07080: tRNA-Val [K14237]
EHF36_15445: tRNA-Val [K14237]
EHF36_09245: tRNA-Val [K14237]

Name of this pathway: Aminoacyl-tRNA biosynthesis - Kerstersia gyiorum
KEGG pathway kgy00970
Class: Genetic Information Processing > Translation
